Organism: Zea mays B73
Source: MaizeGDB_E2P2_B73 E2P2 pathway table (computationally predicted pathway/genome database)

Reactions in order:
1. D-serine => 2-aminoprop-2-enoate + H2O
   no enzyme is linked to this step in the database
2. 2-aminoprop-2-enoate => 2-iminopropanoate (spontaneous)
3. 2-iminopropanoate + H2O => pyruvate + ammonium (EC 3.5.99.10; spontaneous)
   enzyme: 2-iminobutanoate/2-iminopropanoate deaminase, encoded by Zm00001eb322650

Genes (1): Zm00001eb322650

This is the pathway D-serine degradation

Identifier: PWY0-1535
Pathway class: D-Amino Acid Degradation
Linked pathways: D-serine -> serine racemization
Evidence in the reference record: experimental
